Organism: Glycine max
Source: PlantRegMap
Method: promoter scan with the factor's binding motif, no further support

Genes with the motif in their promoter (472):
Glyma.01G003900, Glyma.01G035100, Glyma.01G076500, Glyma.01G142300, Glyma.01G147300, Glyma.01G152200, Glyma.01G157900, Glyma.01G209300, Glyma.01G211800, Glyma.01G212400, Glyma.01G218800, Glyma.01G230600, Glyma.02G027300, Glyma.02G070800, Glyma.02G076300, Glyma.02G083000, Glyma.02G100300, Glyma.02G100400, Glyma.02G112000, Glyma.02G114500, Glyma.02G141100, Glyma.02G143900, Glyma.02G144600, Glyma.02G153800, Glyma.02G180400,
Glyma.02G180500, Glyma.02G191000, Glyma.02G230400, Glyma.02G233100, Glyma.02G233400, Glyma.02G242300, Glyma.02G242800, Glyma.02G255000, Glyma.02G265400, Glyma.02G265700, Glyma.02G271700, Glyma.02G273000, Glyma.02G273700, Glyma.02G289500, Glyma.03G003200, Glyma.03G003300, Glyma.03G014400, Glyma.03G016700, Glyma.03G027400, Glyma.03G033500, Glyma.03G034000, Glyma.03G042700, Glyma.03G076700, Glyma.03G091200, Glyma.03G099100,
Glyma.03G113200, Glyma.03G121300, Glyma.03G129300, Glyma.03G132200, Glyma.03G149600, Glyma.03G188100, Glyma.03G199100, Glyma.03G204200, Glyma.03G225100, Glyma.03G256400, Glyma.04G011000, Glyma.04G013000, Glyma.04G014700, Glyma.04G022900, Glyma.04G023400, Glyma.04G043100, Glyma.04G045900, Glyma.04G048900, Glyma.04G057900, Glyma.04G081100, Glyma.04G084000, Glyma.04G084300, Glyma.04G090800, Glyma.04G104300, Glyma.04G107600,
Glyma.04G110600, Glyma.04G111400, Glyma.04G112300, Glyma.04G118000, Glyma.04G118100, Glyma.04G118300, Glyma.04G118400, Glyma.04G144000, Glyma.04G144100, Glyma.04G144200, Glyma.04G164500, Glyma.04G167900, Glyma.04G173400, Glyma.04G181900, Glyma.04G195900, Glyma.04G199700, Glyma.04G217400, Glyma.04G235700, Glyma.05G003000, Glyma.05G003100, Glyma.05G004700, Glyma.05G021800, Glyma.05G032000, Glyma.05G111200, Glyma.05G111500,
Glyma.05G128300, Glyma.05G160500, Glyma.05G190200, Glyma.05G204500, Glyma.05G243700, Glyma.05G248000, Glyma.06G011000, Glyma.06G018300, Glyma.06G032300, Glyma.06G035200, Glyma.06G041600, Glyma.06G047200, Glyma.06G066000, Glyma.06G073600, Glyma.06G082800, Glyma.06G102100, Glyma.06G105300, Glyma.06G120600, Glyma.06G125200, Glyma.06G129000, Glyma.06G150200, Glyma.06G154200, Glyma.06G155700, Glyma.06G166700, Glyma.06G175300,
Glyma.06G177600, Glyma.06G194900, Glyma.06G197800, Glyma.06G199200, Glyma.06G202100, Glyma.06G225200, Glyma.06G239800, Glyma.06G257800, Glyma.06G265700, Glyma.06G271200, Glyma.06G276100, Glyma.06G279100, Glyma.06G279600, Glyma.06G291300, Glyma.06G291500, Glyma.06G294000, Glyma.06G301500, Glyma.06G304900, Glyma.06G305900, Glyma.06G307900, Glyma.06G311400, Glyma.07G001100, Glyma.07G014700, Glyma.07G016300, Glyma.07G019000,
Glyma.07G039900, Glyma.07G040100, Glyma.07G065500, Glyma.07G084300, Glyma.07G112700, Glyma.07G121300, Glyma.07G153700, Glyma.07G159400, Glyma.07G174400, Glyma.07G179200, Glyma.07G183500, Glyma.07G203600, Glyma.07G220100, Glyma.07G227100, Glyma.07G242700, Glyma.07G250300, Glyma.07G252400, Glyma.07G270100, Glyma.08G093000, Glyma.08G100100, Glyma.08G111700, Glyma.08G113500, Glyma.08G116400, Glyma.08G148500, Glyma.08G151100,
Glyma.08G163000, Glyma.08G180100, Glyma.08G190600, Glyma.08G195800, Glyma.08G196100, Glyma.08G201700, Glyma.08G217900, Glyma.08G219600, Glyma.08G222500, Glyma.08G257400, Glyma.08G259500, Glyma.08G265500, Glyma.08G307900, Glyma.08G311700, Glyma.08G311900, Glyma.08G317400, Glyma.08G319300, Glyma.08G322300, Glyma.08G327900, Glyma.08G330800, Glyma.08G338200, Glyma.08G338500, Glyma.08G338600, Glyma.08G342200, Glyma.08G343200,
Glyma.08G344300, Glyma.08G345700, Glyma.08G358700, Glyma.09G002300, Glyma.09G007500, Glyma.09G009700, Glyma.09G052900, Glyma.09G057800, Glyma.09G062600, Glyma.09G093800, Glyma.09G102200, Glyma.09G106300, Glyma.09G106400, Glyma.09G106500, Glyma.09G106600, Glyma.09G106700, Glyma.09G106800, Glyma.09G106900, Glyma.09G113300, Glyma.09G119500, Glyma.09G151500, Glyma.09G155600, Glyma.09G159400, Glyma.09G173500, Glyma.09G176900,
Glyma.09G182600, Glyma.09G202900, Glyma.09G207700, Glyma.09G210600, Glyma.09G228600, Glyma.09G231900, Glyma.09G236900, Glyma.09G247600, Glyma.09G263200, Glyma.09G276600, Glyma.09G281000, Glyma.10G002600, Glyma.10G013200, Glyma.10G029500, Glyma.10G061800, Glyma.10G068500, Glyma.10G080500, Glyma.10G092800, Glyma.10G099600, Glyma.10G120000, Glyma.10G122300, Glyma.10G135000, Glyma.10G145800, Glyma.10G155500, Glyma.10G189300,
Glyma.10G231700, Glyma.10G262800, Glyma.10G264300, Glyma.10G265700, Glyma.10G287900, Glyma.10G296400, Glyma.10G296500, Glyma.10G298400, Glyma.11G004100, Glyma.11G024900, Glyma.11G066300, Glyma.11G070500, Glyma.11G074000, Glyma.11G077400, Glyma.11G089400, Glyma.11G123300, Glyma.11G126200, Glyma.11G182300, Glyma.11G184800, Glyma.11G197700, Glyma.11G211600, Glyma.11G214900, Glyma.11G243100, Glyma.12G000700, Glyma.12G023600,
Glyma.12G024300, Glyma.12G034000, Glyma.12G037400, Glyma.12G046500, Glyma.12G054500, Glyma.12G060500, Glyma.12G086300, Glyma.12G087600, Glyma.12G090900, Glyma.12G096900, Glyma.12G099700, Glyma.12G148800, Glyma.12G149200, Glyma.12G152100, Glyma.12G157200, Glyma.12G157700, Glyma.12G164800, Glyma.12G180300, Glyma.12G195200, Glyma.13G032100, Glyma.13G036100, Glyma.13G056300, Glyma.13G069100, Glyma.13G070000, Glyma.13G085400,
Glyma.13G090900, Glyma.13G111900, Glyma.13G115000, Glyma.13G126700, Glyma.13G132900, Glyma.13G137200, Glyma.13G165600, Glyma.13G174600, Glyma.13G195800, Glyma.13G205400, Glyma.13G218400, Glyma.13G244800, Glyma.13G246000, Glyma.13G265800, Glyma.13G267800, Glyma.13G307300, Glyma.13G308600, Glyma.13G308700, Glyma.13G312900, Glyma.13G323100, Glyma.13G340400, Glyma.13G344100, Glyma.13G365400, Glyma.14G010000, Glyma.14G028200,
Glyma.14G046500, Glyma.14G054600, Glyma.14G058100, Glyma.14G065900, Glyma.14G073800, Glyma.14G088500, Glyma.14G090400, Glyma.14G095900, Glyma.14G106700, Glyma.14G110000, Glyma.14G122900, Glyma.14G123700, Glyma.14G124400, Glyma.14G151700, Glyma.14G155900, Glyma.14G182800, Glyma.14G217000, Glyma.15G001400, Glyma.15G003800, Glyma.15G036900, Glyma.15G037600, Glyma.15G048800, Glyma.15G053800, Glyma.15G084700, Glyma.15G119500,
Glyma.15G123700, Glyma.15G135200, Glyma.15G144300, Glyma.15G144600, Glyma.15G153400, Glyma.15G163900, Glyma.15G165900, Glyma.15G174600, Glyma.15G175200, Glyma.15G193800, Glyma.15G203000, Glyma.15G211300, Glyma.15G226800, Glyma.15G242900, Glyma.15G257700, Glyma.16G001100, Glyma.16G068400, Glyma.16G070900, Glyma.16G075400, Glyma.16G079700, Glyma.16G081600, Glyma.16G084800, Glyma.16G091900, Glyma.16G095500, Glyma.16G098000,
Glyma.16G109700, Glyma.16G128400, Glyma.16G129800, Glyma.16G134000, Glyma.16G143200, Glyma.16G153600, Glyma.16G158600, Glyma.16G171400, Glyma.16G178000, Glyma.16G189600, Glyma.16G193300, Glyma.16G203900, Glyma.16G209000, Glyma.16G209700, Glyma.16G214100, Glyma.17G015100, Glyma.17G019300, Glyma.17G024100, Glyma.17G036400, Glyma.17G078900, Glyma.17G085300, Glyma.17G094600, Glyma.17G094700, Glyma.17G102400, Glyma.17G106400,
Glyma.17G110300, Glyma.17G111500, Glyma.17G112600, Glyma.17G114700, Glyma.17G125900, Glyma.17G151300, Glyma.17G156900, Glyma.17G189800, Glyma.17G215600, Glyma.17G219500, Glyma.17G239900, Glyma.17G245500, Glyma.17G261400, Glyma.18G003500, Glyma.18G018600, Glyma.18G020700, Glyma.18G023400, Glyma.18G037600, Glyma.18G042500, Glyma.18G047100, Glyma.18G067600, Glyma.18G082400, Glyma.18G083400, Glyma.18G089800, Glyma.18G152400,
Glyma.18G152500, Glyma.18G169600, Glyma.18G213800, Glyma.18G226600, Glyma.18G238700, Glyma.18G241800, Glyma.18G275700, Glyma.18G300300, Glyma.19G040500, Glyma.19G069300, Glyma.19G078500, Glyma.19G110300, Glyma.19G114400, Glyma.19G117100, Glyma.19G133000, Glyma.19G134700, Glyma.19G151300, Glyma.19G158500, Glyma.19G169500, Glyma.19G192900, Glyma.19G196900, Glyma.19G245200, Glyma.19G246900, Glyma.19G258700, Glyma.19G262400,
Glyma.20G005200, Glyma.20G023900, Glyma.20G032500, Glyma.20G041800, Glyma.20G075900, Glyma.20G077900, Glyma.20G109700, Glyma.20G110100, Glyma.20G115000, Glyma.20G115100, Glyma.20G116900, Glyma.20G148600, Glyma.20G152500, Glyma.20G191900, Glyma.20G218600, Glyma.20G227400, Glyma.20G227800, Glyma.U008700, Glyma.U011500, Glyma.U015100, Glyma.U039400, Glyma.U042100

Regulon: Glyma.01G177500 targets
